A KEGG organism pathway
Organism: Lagenorhynchus albirostris (white-beaked dolphin) (Eukaryotes > Animals > Mammals > Artiodactyla)
Genes are placed on KEGG's reference pathway by orthology. The organism may not use every step.

Interactions and regulation (reference wiring, genes placed by orthology)
  NRCAM binds NRCAM.
  NRCAM activates PLXNA2 group (PLXNA2, PLXNA3, PLXNA1, 132514357 [PLXNA]), ANK2/ANK3, EZR and KCNQ2/KCNQ3.
  ANK2/ANK3 binds SPTBN4 group (SPTBN4, SPTBN5, SPTBN1, SPTAN1, SPTBN2).
  EZR binds ACTB/ACTG1.
  F11R binds F11R.
  F11R activates AFDN, RAPGEF6/RAPGEF2, the complex of PARD3 + PARD6G group (PARD6G, PARD6B, PARD6A, 132525222 [PARD6], 132531496 [PARD6]) + PRKCI and TJP2.
  RAPGEF6/RAPGEF2 activates RAP1A/RAP1B.
  AFDN activates RAP1A/RAP1B.
  NFASC binds NRCAM.
  CNTN1 binds NRCAM.
  GLDN binds NRCAM.
  NTN1 binds DCC.
  DCC activates PTK2, NCK1, PAK1 and PLCG1/PLCG2.
  PTK2 activates FYN/SRC.
  FYN/SRC activates RHOA.
  PLCG1/PLCG2 activates D-myo-Inositol 1,4,5-trisphosphate.
  PAK1 activates CDC42 and RAC1/132514445 [RAC1].
  NCK1 activates CDC42 and RAC1/132514445 [RAC1].
  NTN1 binds the complex of UNC5B group (UNC5B, UNC5D, UNC5A, UNC5C) + DCC.
  The complex of UNC5B group + DCC activates PTPN11/132515353 [PTPN11].
  SRC activates the complex of UNC5B group + DCC by phosphorylation.
  PTK2 activates the complex of UNC5B group + DCC by phosphorylation.
  ITGA5/ITGB3 binds F11R.
  ITGAL/ITGB2 binds F11R.
  JAM2/JAM3 binds JAM2.
  JAM2 activates the complex of PARD3 + PARD6G group + PRKCI and TJP2.
  ITGA4/ITGB1 binds JAM2.
  JAM2/JAM3 binds JAM3.
  JAM3 activates the complex of PARD3 + PARD6G group + PRKCI and TJP2.
  CXADR binds JAM3.
  ITGB2/132505106 [ITGAM] binds JAM3.
  L1CAM binds L1CAM.
  L1CAM activates KDR, FGFR1, the complex of NRP1 + PLXNA2 group, ANK2/ANK3 and EZR.
  CNTN1 binds L1CAM.
  GLDN binds NFASC.
  NFASC activates ANK2/ANK3, EZR and SCN8A.
  SLIT1/SLIT2 binds ROBO1/ROBO2.
  ROBO1/ROBO2 activates ABL1.
  ROBO1/ROBO2 inhibits AKT3/AKT2/AKT1.
  ABL1 inhibits CTNNB1 by phosphorylation.
  CTNNB1 binds CDH2.
  AKT3/AKT2/AKT1 inhibits GSK3B by phosphorylation.
  GSK3B inhibits CTNNB1 by phosphorylation.
  132526560 [ROBO3] activates ROBO1/ROBO2.
  ITGAX/ITGB2 binds JAM3.
  ITGA5/ITGB3 binds JAM3.
  IGSF5 binds IGSF5.
  IGSF5 activates MAGI1.
  JAML/JAM3 binds CXADR.
  CXADR activates MPDZ, MAGI1 and RAPGEF6.
  MAGI1 activates RAP1A/RAP1B.
  RAPGEF6 activates RAP1A/RAP1B.
  CXADR binds CXADR.
  NRCAM binds NFASC.
  The complex of CNTNAP1 + CNTN1 binds NFASC.
  SLIT2 binds ROBO2.
  ROBO2 inhibits NCK1.
  NCK1 activates the complex of WASL + PAK6 group (PAK6, PAK1, PAK2, PAK3, PAK5).
  The complex of WASL + PAK6 group activates ACTB/ACTG1.
  NPHS1 activates NCK1.
  132526405 [ESAM] binds 132526405 [ESAM].
  132526405 [ESAM] activates MAGI1.
  CLMP binds CLMP.
  JAML binds JAML.
  CXADR binds JAML.
  CNTN1 binds CNTN1.
  CNTN1 activates EPB41L3/EPB41L1/EPB41L2 and FYN.
  EPB41L3/EPB41L1/EPB41L2 binds SPTAN1/SPTBN2.
  NFASC binds CNTN1.
  L1CAM binds CNTN1.
  NRCAM binds CNTN1.
  PTPRZ1 binds CNTN1.
  CNTNAP1 activates CNTN1.
  SLIT2 binds the complex of ROBO1 + ROBO4.
  The complex of ROBO1 + ROBO4 activates UNC5B group, CDC42, PXN and GIT1.
  UNC5B group inhibits KDR.
  GIT1 inhibits ARF6.
  ARF6 activates RAC1/132514445 [RAC1].
  PXN inhibits ARF6.
  CDC42 activates BAIAP2.
  BAIAP2 indirectly activates ACTB/ACTG1.
  ITGA4/ITGB1 binds JAML.
  PTPRD/PTPRF/PTPRS binds PTPRD/PTPRF/PTPRS.
  PTPRD/PTPRF/PTPRS activates PPFIA4 group (PPFIA4, PPFIA3, PPFIA1, PPFIA2), the complex of CASKIN1/CASKIN2 + CASK and TRIO.
  PPFIA4 group activates ERC1, RIMS1, GIT1 and GRIP2/GRIP1.
  TRIO activates RHOA and RAC1/132514445 [RAC1].
  LRRC4B binds PTPRD/PTPRF/PTPRS.
  LRRC4C binds PTPRF.
  NPHS1 binds NPHS1.
  NPHS1 activates CD2AP and the complex of PARD3 + PARD6G group + PRKCI.
  NCK1 indirectly activates WASL.
  WASL indirectly activates ARPC5 group (ARPC5, ARPC5L, ARPC4, ARPC3, ARPC1B, ARPC1A, ACTR3, ACTR3B, ACTR2, ARPC2, 132529862 [ARPC3], 132507044 [ARPC1A_B]).
  ARPC5 group activates ACTB/ACTG1.
  CD2AP indirectly activates NPHS2.
  NPHS2 activates TRPC6 and ACTB/ACTG1.
  MAGI1/MAGI2 activates ACTB/ACTG1.
  NTRK3 binds PTPRS.
  PTPRS activates CTNNB1 by dephosphorylation.
  CTNNB1 binds CDH1.
  SLITRK1 group (SLITRK1, SLITRK5, SLITRK6, SLITRK2) binds PTPRS.
  IL1RAPL1/IL1RAPL2 binds PTPRD.
  PTPRD activates MTSS1/MTSS2.
  IL1RAP binds PTPRD.
  NLGN4X binds PTPRD.
  MPZ binds MPZ.
  MPZ activates 132507811 [PMP2] and PMP22.
  FGA/FGB/FGG binds ICAM1.
  ICAM1 indirectly activates PRKCA/PRKCB/PRKCG via Calcium cation.
  ICAM1 indirectly activates RHOA/RAC1/132514445 [RAC1].
  ICAM1 activates MSN group (MSN, RDX, EZR, 132530345 [MSN]) and ACTN4/ACTN1.
  RHOA/RAC1/132514445 [RAC1] indirectly activates PTK2, BCAR1, PXN and MYLK2/MYLK3/MYLK4.
  RHOA/RAC1/132514445 [RAC1] activates MSN group and ACTN4/ACTN1.
  ACTN4/ACTN1 binds ACTB/ACTG1.
  MSN group binds ACTB/ACTG1.
  PRKCA/PRKCB/PRKCG indirectly activates MAPK13 group (MAPK13, MAPK14, MAPK11, MAPK12), MAPK8/MAPK9/MAPK10 and MAPK3/MAPK1.
  ITGB2/132505106 [ITGAM] binds ICAM1 and ICAM2.
  ICAM2 activates MSN group and ACTN4/ACTN1.
  ITGAL/ITGB2 binds ICAM1, ICAM2 and ICAM3.
  ICAM3 activates MSN group and ACTN4/ACTN1.
  SLITRK1/SLITRK3/SLITRK2 binds PTPRD.
  NECTIN3/NECTIN1/NECTIN4 binds NECTIN1.
  NECTIN1 activates AFDN.
  AFDN activates LMO7, SSX2IP, ACTN4/ACTN1, SORBS1, VCL and CDC42.
  SSX2IP activates ACTB/ACTG1.
  LMO7 activates ACTB/ACTG1.
  ACTN4/ACTN1 activates ACTB/ACTG1.
  CDC42 indirectly activates IQGAP1.
  RAP1A/RAP1B indirectly activates IQGAP1.
  SORBS1 activates ACTB/ACTG1.
  VCL activates ACTB/ACTG1.
  CD96 binds NECTIN1.
  NECTIN3/NECTIN2 binds NECTIN2.
  NECTIN2 activates AFDN.
  TIGIT binds NECTIN2.
  GD1b/D-Galactosyl-N-acetyl-D-galactosaminyl-(N-acetylneuraminyl)-D-galactosyl-D-glucosylceramide/N-Acetylneuraminyl-D-galactosyl-N-acetyl-D-galactosaminyl-(N-acetylneuraminyl)-D-galactosyl-D-glucosylceramide binds MAG.
  MAG activates TUBA8 group (TUBA8, TUBB1, TUBB3, TUBB4A, TUBB4B, TUBB, TUBB2B, TUBB6, 132504058 [TUBA], 132516937 [TUBB], 132527765 [TUBB]) and DYNLL1/DYNLL2.
  CD209 binds ICAM2 and ICAM3.
  SLAMF1 binds SLAMF1.
  SLAMF1 activates SH2D1A, SH2D1B, PTPN6/PTPN11/132515353 [PTPN11], INPP5D and CSK.
  SH2D1A activates FYN/LCK.
  FYN/LCK activates PRKCQ and INPP5D by phosphorylation.
  INPP5D indirectly activates DOK2.
  DOK2 indirectly activates RASA1.
  SH2D1B activates FYN.
  FYN activates PLCG1/PLCG2 by phosphorylation.
  PLCG1/PLCG2 indirectly activates Calcium cation.
  PLCG1/PLCG2 indirectly activates MAPK3/MAPK1.
  CD244 binds CD48.
  CD48 activates SH2D1A, SH2D1B, PTPN6/PTPN11/132515353 [PTPN11], INPP5D and CSK.
  NECTIN3 group (NECTIN3, PVR, NECTIN1, NECTIN2, NECTIN4) binds NECTIN3.
  NECTIN3 activates AFDN.
  TIGIT binds NECTIN3.
  NECTIN1/NECTIN4 binds NECTIN4.
  NECTIN4 activates AFDN.
  CADM4 group (CADM4, CADM1, CADM2, CADM3, NECTIN1) binds CADM3.
  CADM3 activates CASK, MPP3/PALS2 and EPB41L3/EPB41L1/EPB41L2.
  MPP3/PALS2 indirectly activates ACTB/ACTG1.
  CASK indirectly activates ACTB/ACTG1.
  EPB41L3/EPB41L1/EPB41L2 indirectly activates ACTB/ACTG1.
  CADM1 group (CADM1, CADM2, NECTIN3, CADM3) binds CADM1.
  CADM1 activates CASK, MPP3/PALS2 and EPB41L3/EPB41L1/EPB41L2.
  CD2 binds CD48.
  LY9 binds LY9.
  LY9 activates SH2D1A, SH2D1B, PTPN6/PTPN11/132515353 [PTPN11], INPP5D and CSK.
  CD48 binds CD244.
  CD244 activates SH2D1A, SH2D1B, PTPN6/PTPN11/132515353 [PTPN11], INPP5D and CSK.
  CD84 binds CD84.
  CD84 activates SH2D1A, SH2D1B, PTPN6/PTPN11/132515353 [PTPN11], INPP5D and CSK.
  SLAMF6 binds SLAMF6.
  SLAMF6 activates SH2D1A, SH2D1B, PTPN6/PTPN11/132515353 [PTPN11], INPP5D and CSK.
  SLAMF7 binds SLAMF7.
  SLAMF7 activates SH2D1A, SH2D1B, PTPN6/PTPN11/132515353 [PTPN11], INPP5D and CSK.
  CRTAM binds CADM1.
  GRB2 activates LCP2.
  GRB2 indirectly activates PIK3R3 group (PIK3R3, PIK3R1, PIK3R2, PIK3CD, PIK3CB, PIK3CA).
  PIK3R3 group indirectly activates AKT3/AKT2/AKT1.
  AKT3/AKT2/AKT1 inhibits FOXO1 by phosphorylation.
  LCP2 indirectly activates VAV3/VAV1/VAV2.
  VAV3/VAV1/VAV2 indirectly activates PLCG1/PLCG2.
  CD80 binds CD28.
  CD28 activates PIK3R3 group and GRB2.
  PIK3R3 group indirectly activates PDPK1.
  PDPK1 indirectly activates AKT3/AKT2/AKT1.
  CD86 binds CD28.
  NECTIN3/PVR/NECTIN2 binds TIGIT.
  TIGIT activates GRB2.
  GRB2 activates INPP5D.
  INPP5D indirectly inhibits MAP2K1/MAP2K2, PIK3R3 group and TRAF6.
  PVR/NECTIN1 binds CD96.
  CD96 activates GRB2.

Genes
  MYLK2 (132505836): myosin-light-chain kinase [K00907; EC 2.7.11.18]
  MYLK3 (132509735): myosin-light-chain kinase [K00907; EC 2.7.11.18]
  MYLK4 (132527780): myosin-light-chain kinase [K00907; EC 2.7.11.18]
  PIK3CD (132515254): phosphatidylinositol-4,5-bisphosphate 3-kinase catalytic subunit alpha/beta/delta [K00922; EC 2.7.1.153]
  PIK3CB (132520904): phosphatidylinositol-4,5-bisphosphate 3-kinase catalytic subunit alpha/beta/delta [K00922; EC 2.7.1.153]
  PIK3CA (132521007): phosphatidylinositol-4,5-bisphosphate 3-kinase catalytic subunit alpha/beta/delta [K00922; EC 2.7.1.153]
  PLCG1 (132506479): phosphatidylinositol phospholipase C, gamma-1 [K01116; EC 3.1.4.11]
  CTNNB1 (132527114): catenin beta 1 [K02105]
  PIK3R3 (132514819): phosphoinositide-3-kinase regulatory subunit alpha/beta/delta [K02649]
  PIK3R1 (132516864): phosphoinositide-3-kinase regulatory subunit alpha/beta/delta [K02649]
  PIK3R2 (132517475): phosphoinositide-3-kinase regulatory subunit alpha/beta/delta [K02649]
  PRKCA (132511773): classical protein kinase C alpha type [K02677; EC 2.7.11.13]
  GSK3B (132521175): glycogen synthase kinase 3 beta [K03083; EC 2.7.11.26]
  INPP5D (132522005): phosphatidylinositol-3,4,5-trisphosphate 5-phosphatase 1 [K03084; EC 3.1.3.86]
  TRAF6 (132525849): TNF receptor-associated factor 6 [K03175; EC 2.3.2.27]
  FGA (132519229): fibrinogen alpha chain [K03903]
  FGB (132519228): fibrinogen beta chain [K03904]
  FGG (132519230): fibrinogen gamma chain [K03905]
  PARD3 (132526627): (RefSeq) partitioning defective 3 homolog isoform X1 [K04237]
  RASA1 (132516935): Ras GTPase-activating protein 1 [K04352]
  RAP1A (132514521): Ras-related protein Rap-1A [K04353]
  FGFR1 (132512743): fibroblast growth factor receptor 1 [K04362; EC 2.7.10.1]
  GRB2 (132511727): growth factor receptor-bound protein 2 [K04364]
  MAP2K1 (132522244): mitogen-activated protein kinase kinase 1 [K04368; EC 2.7.12.2]
  MAP2K2 (132517752): mitogen-activated protein kinase kinase 2 [K04369; EC 2.7.12.2]
  MAPK3 (132504703): mitogen-activated protein kinase 1/3 [K04371; EC 2.7.11.24]
  MAPK1 (132532361): mitogen-activated protein kinase 1/3 [K04371; EC 2.7.11.24]
  RAC1 (132504801): Ras-related C3 botulinum toxin substrate 1 [K04392]
  132514445: Ras-related C3 botulinum toxin substrate 1 [K04392]
  CDC42 (132515140): cell division control protein 42 [K04393]
  PAK1 (132526184): p21-activated kinase 1 [K04409; EC 2.7.11.1]
  PAK2 (132521112): p21-activated kinase 2 [K04410; EC 2.7.11.1]
  MAPK8 (132507378): mitogen-activated protein kinase 8/9/10 (c-Jun N-terminal kinase) [K04440; EC 2.7.11.24]
  MAPK9 (132517357): mitogen-activated protein kinase 8/9/10 (c-Jun N-terminal kinase) [K04440; EC 2.7.11.24]
  MAPK10 (132519247): mitogen-activated protein kinase 8/9/10 (c-Jun N-terminal kinase) [K04440; EC 2.7.11.24]
  MAPK13 (132527277): p38 MAP kinase [K04441; EC 2.7.11.24]
  MAPK14 (132527278): p38 MAP kinase [K04441; EC 2.7.11.24]
  MAPK11 (132528628): p38 MAP kinase [K04441; EC 2.7.11.24]
  MAPK12 (132529799): p38 MAP kinase [K04441; EC 2.7.11.24]
  AKT3 (132508501): RAC serine/threonine-protein kinase [K04456; EC 2.7.11.1]
  AKT2 (132510312): RAC serine/threonine-protein kinase [K04456; EC 2.7.11.1]
  AKT1 (132520052): RAC serine/threonine-protein kinase [K04456; EC 2.7.11.1]
  RHOA (132527016): Ras homolog gene family, member A [K04513]
  APP (132521283): amyloid beta A4 protein [K04520]
  IL1RAP (132521081): interleukin 1 receptor accessory protein [K04723]
  SCN8A (132529553): voltage-gated sodium channel type VIII alpha [K04840]
  KCNA1 (132529240): potassium voltage-gated channel Shaker-related subfamily A member 1 [K04874]
  KCNA2 (132514535): potassium voltage-gated channel Shaker-related subfamily A member 2 [K04875]
  KCNA4 (132525200): potassium voltage-gated channel Shaker-related subfamily A member 4 [K04877]
  KCNA6 (132529242): (RefSeq) potassium voltage-gated channel subfamily A member 6 [K04879]
  KCNQ2 (132504949): potassium voltage-gated channel KQT-like subfamily member 2 [K04927]
  KCNQ3 (132508369): potassium voltage-gated channel KQT-like subfamily member 3 [K04928]
  TRPC6 (132526253): transient receptor potential cation channel subfamily C member 6 [K04969]
  KDR (132519835): kinase insert domain protein receptor [K05098; EC 2.7.10.1]
  NTRK3 (132524324): neurotrophic tyrosine kinase, receptor type 3 [K05101; EC 2.7.10.1]
  IL1RAPL1 (132513197): interleukin 1 receptor accessory protein-like [K05170]
  IL1RAPL2 (132513657): interleukin 1 receptor accessory protein-like [K05170]
  CD80 (132521185): CD80 antigen [K05412]
  CD86 (132520577): CD86 antigen [K05413]
  BAIAP2 (132511835): BAI1-associated protein 2 [K05627]
  MAGI2 (132524349): atrophin-1 interacting protein 1 [K05629]
  MAGI1 (132526865): atrophin-1 interacting protein 3 (BAI1-associated protein 1) [K05631]
  CDH1 (132509512): cadherin 1, type 1, E-cadherin [K05689]
  ACTB (132505602): actin beta/gamma 1 [K05692]
  ACTG1 (132511548): actin beta/gamma 1 [K05692]
  PTPRF (132514856): (RefSeq) receptor-type tyrosine-protein phosphatase F isoform X1 [K05695; EC 3.1.3.48]
  PTPN6 (132529179): (RefSeq) tyrosine-protein phosphatase non-receptor type 6 [K05697; EC 3.1.3.48]
  ACTN4 (132509664): actinin alpha 1/4 [K05699]
  ACTN1 (132514948): actinin alpha 1/4 [K05699]
  VCL (132506981): vinculin [K05700]
  AFDN (132530836): afadin [K05702]
  FYN (132530843): tyrosine-protein kinase Fyn [K05703; EC 2.7.10.2]
  SRC (132504717): tyrosine-protein kinase Src [K05704; EC 2.7.10.2]
  ITGAL (132504687): integrin alpha L [K05718]
  ITGB1 (132526779): integrin beta 1 [K05719]
  PTK2 (132508007): (RefSeq) focal adhesion kinase 1 isoform X1 [K05725; EC 2.7.10.2]
  BCAR1 (132509403): breast cancer anti-estrogen resistance 1 [K05726]
  CSK (132523257): C-terminal Src kinase [K05728; EC 2.7.10.4]
  VAV3 (132514573): guanine nucleotide exchange factor VAV [K05730]
  VAV1 (132518712): guanine nucleotide exchange factor VAV [K05730]
  VAV2 (132523240): guanine nucleotide exchange factor VAV [K05730]
  PAK3 (132513594): p21-activated kinase 3 [K05733; EC 2.7.11.1]
  PAK6 (132519133): p21-activated kinase 6 [K05735; EC 2.7.11.1]
  PAK5 (132505273): p21-activated kinase 5 [K05736; EC 2.7.11.1]
  GIT1 (132511616): G protein-coupled receptor kinase interactor 1 [K05737]
  ARPC5 (132510086): actin related protein 2/3 complex, subunit 5 [K05754]
  ARPC5L (132523366): actin related protein 2/3 complex, subunit 5 [K05754]
  ARPC4 (132526810): actin related protein 2/3 complex, subunit 4 [K05755]
  132529862: actin related protein 2/3 complex, subunit 3 [K05756]
  ARPC3 (132532175): actin related protein 2/3 complex, subunit 3 [K05756]
  ARPC1B (132506121): actin related protein 2/3 complex, subunit 1A/1B [K05757]
  ARPC1A (132506122): actin related protein 2/3 complex, subunit 1A/1B [K05757]
  132507044: actin related protein 2/3 complex, subunit 1A/1B [K05757]
  ARPC2 (132522108): actin related protein 2/3 complex, subunit 2 [K05758]
  PXN (132504483): paxillin [K05760]
  RDX (132526289): radixin [K05762]
  MSN (132512858): moesin [K05763]
  132530345: moesin [K05763]
  LYN (132508325): tyrosine-protein kinase Lyn [K05854; EC 2.7.10.2]
  LCK (132516303): lymphocyte cell-specific protein tyrosine kinase [K05856; EC 2.7.10.2]
  PLCG2 (132509732): phosphatidylinositol phospholipase C, gamma-2 [K05859; EC 3.1.4.11]
  PRKCI (132520991): atypical protein kinase C iota type [K06069; EC 2.7.11.13]
  NECTIN1 (132526382): poliovirus receptor-related protein 1 [K06081]
  LMO7 (132509042): F-box protein 20 [K06084]
  SSX2IP (132514663): synovial sarcoma, X breakpoint 2 interacting protein [K06085]
  SORBS1 (132506844): sorbin and SH3 domain containing protein 1 [K06086]
  F11R (132511678): junctional adhesion molecule 1 [K06089]
  PARD6G (132504545): partitioning defective protein 6 [K06093]
  PARD6B (132505606): partitioning defective protein 6 [K06093]
  PARD6A (132510354): partitioning defective protein 6 [K06093]
  132525222: partitioning defective protein 6 [K06093]
  132531496: partitioning defective protein 6 [K06093]
  MPDZ (132523641): multiple PDZ domain protein [K06095]
  TJP2 (132523604): tight junction protein 2 [K06098]
  CASK (132512996): calcium/calmodulin-dependent serine protein kinase [K06103; EC 2.7.11.1]
  SPTAN1 (132523306): spectrin alpha, non-erythrocytic (fodrin) [K06114]
  SPTBN4 (132509223): spectrin beta, non-erythrocytic 1/4/5 [K06115]
  SPTBN5 (132528385): spectrin beta, non-erythrocytic 1/4/5 [K06115]
  SPTBN1 (132531198): spectrin beta, non-erythrocytic 1/4/5 [K06115]
  PDPK1 (132504990): 3-phosphoinositide dependent protein kinase-1 [K06276; EC 2.7.11.1]
  CD2 (132516007): T-cell surface glycoprotein CD2 [K06449]
  132505106: integrin alpha M [K06461]
  ITGAX (132505105): integrin alpha X [K06462]
  ITGB2 (132521382): integrin beta 2 [K06464]
  CD28 (132521689): CD28 antigen [K06470]
  CD48 (132515888): CD48 antigen [K06479]
  ITGA4 (132521736): integrin alpha 4 [K06483]
  ITGA5 (132529468): integrin alpha 5 [K06484]
  ICAM3 (132518693): intercellular adhesion molecule 3 [K06486]
  ICAM1 (132517639): intercellular adhesion molecule 1 [K06490]
  NCAM2 (132520681): neural cell adhesion molecule [K06491]
  NCAM1 (132526311): neural cell adhesion molecule [K06491]
  ITGB3 (132511544): integrin beta 3 [K06493]
  CD84 (132515890): CD84 antigen [K06511]
  CD96 (132520260): CD96 antigen [K06517]
  ICAM2 (132510859): intercellular adhesion molecule 2 [K06523]
  NECTIN2 (132509696): poliovirus receptor-related protein 2 [K06531]
  SLAMF1 (132515889): signaling lymphocytic activation molecule family member 1 [K06536]
  PVR (132510254): poliovirus receptor [K06539]
  L1CAM (132513575): L1 cell adhesion molecule [K06550]
  CD209 (132518704): C-type lectin domain family 4 member L/M [K06563]
  LY9 (132515887): lymphocyte antigen 9 [K06570]
  CD244 (132515434): natural killer cell receptor 2B4 [K06582]
  NECTIN3 (132520262): poliovirus receptor-related protein 3 [K06592]
  NECTIN4 (132511511): poliovirus receptor-related 4 [K06593]
  ABL1 (132523271): abelson tyrosine-protein kinase 1 [K06619; EC 2.7.10.2]
  NRP1 (132526750): neuropilin 1 [K06724]
  SLAMF7 (132515885): SLAM family member 7 [K06733]
  JAM2 (132521286): junctional adhesion molecule 2 [K06735]
  CDH2 (132532283): cadherin 2, type 1, N-cadherin [K06736]
  ROBO1 (132521264): roundabout, axon guidance receptor 1 [K06753]
  ROBO2 (132520293): roundabout, axon guidance receptor 2 [K06754]
  132526560: roundabout, axon guidance receptor 3 [K06755]
  NRCAM (132524838): neuronal cell adhesion molecule [K06756]
  NFASC (132508905): neurofascin [K06757]
  CNTN1 (132529690): contactin 1 [K06759]
  DCC (132504402): deleted in colorectal carcinoma [K06765]
  MPZ (132511418): myelin protein zero [K06770]
  MAG (132509419): myelin associated glycoprotein [K06771]
  PTPRD (132522898): (RefSeq) receptor-type tyrosine-protein phosphatase delta [K06777; EC 3.1.3.48]
  PTPRS (132518491): (RefSeq) receptor-type tyrosine-protein phosphatase S [K06778; EC 3.1.3.48]
  CADM3 (132511861): cell adhesion molecule 3 [K06780]
  CADM1 (132526322): cell adhesion molecule 1 [K06781]
  CADM2 (132520286): cell adhesion molecule 2 [K06782]
  CADM4 (132509975): cell adhesion molecule 4 [K06783]
  ROBO4 (132526408): roundabout, axon guidance receptor 4 [K06784]
  JAM3 (132526453): junctional adhesion molecule 3 [K06785]
  IGSF5 (132520730): junctional adhesion molecule 4 [K06786]
  132526405: endothelial cell adhesion molecule [K06787]
  CXADR (132521275): coxsackievirus and adenovirus receptor [K06788]
  CLMP (132526394): adipocyte-specific adhesion molecule [K06789]
  PLXNA2 (132509472): plexin A [K06820]
  PLXNA3 (132512951): plexin A [K06820]
  132514357: plexin A [K06820]
  PLXNA1 (132526715): plexin A [K06820]
  SLIT1 (132506720): slit 1 [K06838]
  SLIT2 (132519413): slit 2 [K06839]
  NTN1 (132511866): netrin 1 [K06843]
  FOXO1 (132508668): forkhead box protein O1 [K07201]
  132515353: tyrosine-protein phosphatase non-receptor type 11-like [K07293; EC 3.1.3.48]
  PTPN11 (132532172): (RefSeq) tyrosine-protein phosphatase non-receptor type 11 isoform X1 [K07293; EC 3.1.3.48]
  LCP2 (132518583): lymphocyte cytosolic protein 2 [K07361]
  NCK1 (132520917): NCK adaptor protein 1 [K07365]
  132504058: tubulin alpha-3 chain-like [K07374]
  TUBA8 (132528605): tubulin alpha-8 chain isoform X1 [K07374]
  TUBB1 (132505460): tubulin beta [K07375]
  TUBB3 (132509916): tubulin beta [K07375]
  132516937: tubulin beta [K07375]
  TUBB4A (132517703): tubulin beta [K07375]
  TUBB4B (132523150): tubulin beta [K07375]
  TUBB (132527523): tubulin beta [K07375]
  TUBB2B (132527762): tubulin beta [K07375]
  132527765: tubulin beta [K07375]
  TUBB6 (132532173): tubulin beta [K07375]
  NLGN4X (132513008): neuroligin-4, X-linked isoform X1 [K07378]
  CNTNAP1 (132511557): contactin associated protein 1 [K07379]
  CNTNAP2 (132524951): contactin associated protein-like 2 [K07380]
  UNC5B (132507058): netrin receptor unc-5 [K07521]
  UNC5D (132512633): netrin receptor unc-5 [K07521]
  UNC5A (132517320): netrin receptor unc-5 [K07521]
  UNC5C (132519647): netrin receptor unc-5 [K07521]
  LRRC4C (132525186): netrin-G1 ligand [K07523]
  RAP1B (132529145): Ras-related protein Rap-1B [K07836]
  ARF6 (132516481): ADP-ribosylation factor 6 [K07941]
  SH2D1B (132515875): SH2 domain-containing protein 1B [K07989]
  SH2D1A (132512861): SH2 domain-containing protein 1A [K07990]
  EZR (132530825): ezrin [K08007]
  RAPGEF2 (132519620): Rap guanine nucleotide exchange factor 2 [K08018]
  RAPGEF6 (132517045): Rap guanine nucleotide exchange factor 6 [K08020]
  PTPRZ1 (132524606): (RefSeq) receptor-type tyrosine-protein phosphatase zeta isoform X1 [K08114; EC 3.1.3.48]
  TRIO (132518816): triple functional domain protein [K08810; EC 2.7.11.1]
  ANK2 (132519992): ankyrin-2 [K09255]
  ANK3 (132507507): ankyrin-3 [K09259]
  MYH11 (132504850): myosin heavy chain 9/10/11/14 [K10352]
  MYH14 (132510097): myosin heavy chain 9/10/11/14 [K10352]
  MYH10 (132510892): myosin heavy chain 9/10/11/14 [K10352]
  MYH9 (132528626): myosin heavy chain 9/10/11/14 [K10352]
  DYNLL1 (132504264): dynein light chain LC8-type [K10418]
  DYNLL2 (132510869): dynein light chain LC8-type [K10418]
  MYL6B (132529427): myosin light chain 6 [K12751]
  MYL6 (132529428): myosin light chain 6 [K12751]
  MYL9 (132504920): myosin regulatory light chain 9 [K12755]
  MYL12B (132504078): myosin regulatory light chain 12 [K12757]
  132504079: myosin regulatory light chain 12 [K12757]
  CD2AP (132527418): CD2-associated protein [K13738]
  RIMS1 (132530796): regulating synaptic membrane exocytosis protein 1 [K15291]
  ERC1 (132528576): ELKS/RAB6-interacting/CAST family member 1 [K16072]
  TIGIT (132520596): T-cell immunoreceptor with Ig and ITIM domains [K16350]
  LRRC4B (132510239): netrin-G3 ligand [K16360]
  CRTAM (132525431): cytotoxic and regulatory T-cell molecule [K16361]
  GLDN (132531425): gliomedin [K16364]
  IQGAP1 (132525485): Ras GTPase-activating-like protein IQGAP1 [K16848]
  SLAMF6 (132515891): SLAM family member 6 [K16852]
  ACTR2 (132531418): actin-related protein 2 [K17260]
  PRKCQ (132526077): novel protein kinase C theta type [K18052; EC 2.7.11.13]
  NPHS2 (132515809): podocin [K18268]
  ACTR3 (132522414): actin-related protein 3 [K18584]
  ACTR3B (132524438): actin-related protein 3 [K18584]
  PMP22 (132511133): peripheral myelin protein 22 [K19289]
  PRKCB (132504690): classical protein kinase C beta type [K19662; EC 2.7.11.13]
  PRKCG (132509757): classical protein kinase C gamma type [K19663; EC 2.7.11.13]
  MTSS1 (132508323): metastasis suppressor protein 1 [K20128]
  MTSS2 (132510467): metastasis suppressor protein 1 [K20128]
  DOK2 (132523836): docking protein 2 [K20234]
  GRIP2 (132526758): glutamate receptor-interacting protein [K20251]
  GRIP1 (132528653): glutamate receptor-interacting protein [K20251]
  CASKIN1 (132506382): CASK-interacting protein [K21952]
  CASKIN2 (132511690): CASK-interacting protein [K21952]
  WASL (132524599): neural Wiskott-Aldrich syndrome protein [K23612]
  SPTBN2 (132525590): spectrin beta, non-erythrocytic 2 [K23932]
  EPB41L3 (132504468): band 4.1-like protein 1/2/3 [K23961]
  EPB41L1 (132506314): band 4.1-like protein 1/2/3 [K23961]
  EPB41L2 (132530908): band 4.1-like protein 1/2/3 [K23961]
  MPP3 (132512065): MAGUK p55 subfamily member 3 [K24049]
  NPHS1 (132510279): nephrin [K24496]
  132507811: myelin P2 protein [K24977]
  SLITRK1 (132508893): SLIT and NTRK-like protein 1 [K25832]
  SLITRK2 (132513801): SLIT and NTRK-like protein 2 [K25833]
  SLITRK3 (132520466): SLIT and NTRK-like protein 3 [K25834]
  SLITRK5 (132508747): SLIT and NTRK-like protein 5 [K25836]
  SLITRK6 (132508845): SLIT and NTRK-like protein 6 [K25837]
  PPFIA4 (132508617): liprin-alpha [K26226]
  PPFIA3 (132510472): liprin-alpha [K26226]
  PPFIA1 (132525533): liprin-alpha [K26226]
  PPFIA2 (132528930): liprin-alpha [K26226]
  JAML (132526345): junctional adhesion molecule-like [K28137]
  PALS2 (132524223): MAGUK p55 subfamily member 6 [K28619]

Name of this pathway: IgSF CAM signaling - Lagenorhynchus albirostris (white-beaked dolphin)
KEGG pathway lalb04517
